Organism: Paenibacillus sabinae T27. Proteins placed by automatic annotation (unreviewed entries).

Sub-pathway: L-cysteine from L-serine
Step 1 of 2: serine O-acetyltransferase (EC 2.3.1.30). Genes: PSAB_21775 (X5A629)
  L-serine + acetyl-CoA = O-acetyl-L-serine + CoA [RHEA:24560]
Step 2 of 2: cysteine synthase (EC 2.5.1.47). Genes: PSAB_00310 (X4Z5F3), PSAB_05765 (X4ZWJ2), PSAB_10465 (X4ZXT6), PSAB_11675 (X4ZYK6), PSAB_11700 (X4ZYL2)
  O-acetyl-L-serine + hydrogen sulfide = L-cysteine + acetate [RHEA:14829]

Pathway: L-cysteine biosynthesis (amino-acid biosynthesis) in Paenibacillus sabinae T27.
